# Ribosome biogenesis in eukaryotes - Jejuibacter calystegiae
KEGG pathway izh03008
Organism: Jejuibacter calystegiae (Prokaryotes > Bacteria > Enterobacteria > Jejuibacter)
Projected from a reference pathway through KEGG orthologs, so not all of it need apply to this organism.
Class: Genetic Information Processing > Translation

Genes:
FEM41_23725: ribonuclease III [K03685; EC 3.1.26.3]
FEM41_07820: oligoribonuclease [K13288; EC 3.1.-.-]
